Chorismate biosynthesis in Chitinophaga terrae (ex Kim and Jung 2007)

Class: Metabolic intermediate biosynthesis. Proteins placed by automatic annotation (unreviewed entries).

Sub-pathway: chorismate from D-erythrose 4-phosphate and phosphoenolpyruvate
Step 3 of 7: 3-dehydroquinate dehydratase (EC 4.2.1.10). Genes: aroQ (SAMN05660909_02095, A0A1H4BJT4)
  3-dehydroquinate = 3-dehydroshikimate + H2O [RHEA:21096]
Step 4 of 7: shikimate dehydrogenase (NADP(+)) (EC 1.1.1.25). Genes: aroE (SAMN05660909_01506, A0A1H4A6V1)
  shikimate + NADP(+) = 3-dehydroshikimate + NADPH + H(+) [RHEA:17737]
Step 5 of 7: shikimate kinase (EC 2.7.1.71). Genes: aroK (SAMN05660909_00195, A0A1H3X2L9)
  shikimate + ATP = 3-phosphoshikimate + ADP + H(+) [RHEA:13121]
Step 6 of 7: 3-phosphoshikimate 1-carboxyvinyltransferase (EC 2.5.1.19). Genes: aroA (SAMN05660909_02428, A0A1H4C4A0)
  3-phosphoshikimate + phosphoenolpyruvate = 5-O-(1-carboxyvinyl)-3-phosphoshikimate + phosphate [RHEA:21256]
Step 7 of 7: chorismate synthase (EC 4.2.3.5). Genes: aroC (SAMN05660909_02427, A0A1H4C480)
  5-O-(1-carboxyvinyl)-3-phosphoshikimate = chorismate + phosphate [RHEA:21020]
